Organism: Carica papaya
Source: MapMan bin assignment (PLAZA 5.0)

Genes assigned to this bin (3):
- Cpa.g.sc53.125
- Cpa.g.sc810.6
- Cpa.g.sc904.6

MapMan bin: Vesicle trafficking > post-Golgi trafficking > vesicle tethering > RAB5-RAB7-dependent pathway > small GTPase (RAB5)
Identifier: 22.3.4.5.1
Parent bin: Vesicle trafficking > post-Golgi trafficking > vesicle tethering > RAB5-RAB7-dependent pathway
